Tetrahydrofolate interconversion in Periweissella fabalis

Class: One-carbon metabolism. Proteins placed by automatic annotation (unreviewed entries).

Member: methylenetetrahydrofolate reductase (NADH) (EC 1.5.1.54); methylenetetrahydrofolate reductase [NAD(P)H] (EC 1.5.1.20). Genes: metF (HF964_00325, A0A7X6N220)
  (6S)-5-methyl-5,6,7,8-tetrahydrofolate + NAD(+) = (6R)-5,10-methylene-5,6,7,8-tetrahydrofolate + NADH + H(+) [RHEA:19821]
Member: formate--tetrahydrofolate ligase (EC 6.3.4.3). Genes: fhs (HF964_07850, A0A7X6N4X7)
  (6S)-5,6,7,8-tetrahydrofolate + formate + ATP = (6R)-10-formyltetrahydrofolate + ADP + phosphate [RHEA:20221]
Member: methylenetetrahydrofolate dehydrogenase (NADP(+)) (EC 1.5.1.5); methenyltetrahydrofolate cyclohydrolase (EC 3.5.4.9). Genes: folD (HF964_05845, A0A7X6N5G9)
  (6R)-5,10-methylene-5,6,7,8-tetrahydrofolate + NADP(+) = (6R)-5,10-methenyltetrahydrofolate + NADPH [RHEA:22812]
  (6R)-5,10-methenyltetrahydrofolate + H2O = (6R)-10-formyltetrahydrofolate + H(+) [RHEA:23700]
